Purine nucleoside salvage in Pedobacter yulinensis

Class: Purine metabolism. Proteins placed by automatic annotation (unreviewed entries).

Other members. Genes: C7T94_18530 (A0A2T3HGP6)
